Glycine biosynthesis in Zafaria cholistanensis

Class: Amino-acid biosynthesis. Proteins placed by automatic annotation (unreviewed entries).

Sub-pathway: glycine from L-serine
Step 1 of 1: glycine hydroxymethyltransferase (EC 2.1.2.1). Genes: glyA_1 (NCCP1664_21740, A0A5A7NSG2), glyA_2 (NCCP1664_28260, A0A5A7NVT6)
  (6R)-5,10-methylene-5,6,7,8-tetrahydrofolate + glycine + H2O = (6S)-5,6,7,8-tetrahydrofolate + L-serine [RHEA:15481]
